L-glutamate biosynthesis via GLT pathway in Emergomyces pasteurianus Ep9510

Class: Amino-acid biosynthesis. Proteins placed by automatic annotation (unreviewed entries).

Sub-pathway: L-glutamate from 2-oxoglutarate and L-glutamine (NAD(+) route)
Step 1 of 1: glutamate synthase (NADH) (EC 1.4.1.14). Genes: AJ78_00044 (A0A1J9QVZ4)
  2 L-glutamate + NAD(+) = L-glutamine + 2-oxoglutarate + NADH + H(+) [RHEA:13753]
